Organism: Asparagus officinalis
Source: MapMan bin assignment (PLAZA 5.0)

Genes assigned to this bin (1):
- evm.TU.AsparagusV1_06.1913.V1.1

MapMan bin: Cell cycle organisation > cytokinesis > cell-plate formation > cell plate maturation factor (AIR9)
Identifier: 13.4.2.5
Parent bin: Cell cycle organisation > cytokinesis > cell-plate formation
